Organism: Zoysia japonica ssp. nagirizaki
Source: MapMan bin assignment (PLAZA 5.0)

Genes assigned to this bin (2):
- Zjn_sc00044.1.g02180.1.sm.mkhc
- Zjn_sc00001.1.g03270.1.sm.mk

MapMan bin: RNA processing > RNA modification > tRNA methylation > TRM11-TRM112 tRNA guanosine-methyltransferase complex > component TRM112
Identifier: 16.5.7.5.2
Parent bin: RNA processing > RNA modification > tRNA methylation > TRM11-TRM112 tRNA guanosine-methyltransferase complex
